# ABC transporters - Idiomarina abyssalis
KEGG pathway iab02010
Organism: Idiomarina abyssalis (Prokaryotes > Bacteria > other Gammaproteobacteria > Idiomarina)
Projected from a reference pathway through KEGG orthologs, so not all of it need apply to this organism.
Only part of this genome's gene assignments is listed here.
Class: Environmental Information Processing > Membrane transport

Interactions and regulation (reference wiring, genes placed by orthology):
- Orthophosphate is linked to the complex of pstB + pstA (relation type not given).
- Sodium cation is linked to K5X84_02265 [natA] (relation type not given).
- Fe3+ is linked to K5X84_03850 [afuC] (relation type not given).
- Molybdate is linked to the complex of modC + modB + modA (relation type not given).
- Lipoprotein is linked to lolD (relation type not given).
- Lipopolysaccharide is linked to the complex of lptB + lptG + lptF (relation type not given).
- Heme is linked to the complex of ccmA + ccmB (relation type not given).
- Phospholipid is linked to the complex of mlaE + K5X84_01880 [mlaC] + mlaD (relation type not given).

Genes:
- K5X84_03850: ABC transporter ATP-binding protein [K02010; EC 7.2.2.7]
- modC (K5X84_00750): molybdenum ABC transporter ATP-binding protein [K02017; EC 7.3.2.5]
- modB (K5X84_00745): molybdate transport system permease protein [K02018]
- modA (K5X84_00740): molybdate transport system substrate-binding protein [K02020]
- pstB (K5X84_09900): phosphate ABC transporter ATP-binding protein PstB [K02036; EC 7.3.2.1]
- pstA (K5X84_09905): phosphate transport system permease protein [K02038]
- mlaE (K5X84_01870): phospholipid/cholesterol/gamma-HCH transport system permease protein [K02066]
- mlaD (K5X84_01875): phospholipid/cholesterol/gamma-HCH transport system substrate-binding protein [K02067]
- ccmA (K5X84_03590): cytochrome c biogenesis heme-transporting ATPase CcmA [K02193; EC 7.6.2.5]
- ccmB (K5X84_03595): heme exporter protein B [K02194]
- ccmD (K5X84_03605): heme exporter protein D [K02196]
- lptB (K5X84_01835): LPS export ABC transporter ATP-binding protein [K06861; EC 7.5.2.5]
- lptF (K5X84_09240): lipopolysaccharide export system permease protein [K07091]
- K5X84_01880: ABC transporter substrate-binding protein [K07323]
- K5X84_02265: ATP-binding cassette domain-containing protein [K09697; EC 7.2.2.4]
- lolD (K5X84_05040): lipoprotein-releasing system ATP-binding protein [K09810; EC 7.6.2.-]
- ftsX (K5X84_01050): permease-like cell division protein FtsX [K09811]
- ftsE (K5X84_01045): cell division ATP-binding protein FtsE [K09812]
- msbA (K5X84_05060): lipid A export permease/ATP-binding protein MsbA [K11085; EC 7.5.2.6]
- lptG (K5X84_09235): lipopolysaccharide export system permease protein [K11720]
- K5X84_06920: ATP-binding cassette domain-containing protein [K19229]
